Organism: Fusobacterium gonidiaformans 3-1-5R
Category: Metabolite Pathway / Metabolic
Propagated by homology from SMP0000996

Summary
Leucine biosynthesis involves a five-step conversion process starting with a 3-methyl-2-oxovaleric acid interacting with acetyl-CoA and a water molecule through a 2-isopropylmalate synthase resulting in Coenzyme A, hydrogen Ion and 2-isopropylmalic acid. The latter compound reacts with isopropylmalate isomerase which dehydrates the compound resulting in a Isopropylmaleate. This compound reacts with water through a isopropylmalate isomerase resulting in 3-isopropylmalate. This compound interacts with a NAD-driven D-malate / 3-isopropylmalate dehydrogenase results in 2-isopropyl-3-oxosuccinate. This compound interacts spontaneously with hydrogen resulting in the release of carbon dioxide and ketoleucine. Ketoleucine interacts in a reversible reaction with L-glutamic acid through a branched-chain amino-acid aminotransferase resulting in Oxoglutaric acid and L-leucine. 2-isopropylmalate synthase and terminal transaminase TyrB can both be suppressed by leucine. 2-keto-isovalerate and tyrosine can both inhibit the TyrB, which lead to absence of IlvE activity. Without IlvE activity, 2-ketoisocaproate could not convert to leucine since branched-chain amino-acid aminotransferase (IlvE) is the only enzyme to facilitate the reaction.

Reactions among these elements
1. 2-Isopropyl-3-oxosuccinate + Hydrogen Ion => Carbon dioxide + Ketoleucine

Proteins
Membrane protein; Aminotransferase

Genes in the diagram
FSBG_01557

Compounds and other labels in the diagram
2-Isopropyl-3-oxosuccinate; 2-Isopropylmalic acid; 3-Isopropylmalate; 3-Methyl-2-oxovaleric acid; Acetyl-CoA; Carbon dioxide; Coenzyme A; Hydrogen Ion; Isopropylmaleate; Ketoleucine; L-Glutamic acid; L-Leucine; Methylmalonyl-CoA; NAD; NADH; Oxoglutaric acid; Water

Pathway: Secondary Metabolites: Leucine Biosynthesis (SMP0455401)